MapMan bin: RNA biosynthesis > RNA polymerase II-dependent transcription > transcription initiation > TFIIf basal transcription factor heterodimer > subunit alpha
Species: Beta vulgaris
Database: MapMan bin assignment (PLAZA 5.0)
Identifier: 15.3.3.4.1
Parent bin: RNA biosynthesis > RNA polymerase II-dependent transcription > transcription initiation > TFIIf basal transcription factor heterodimer

Genes assigned to this bin (1):
- EL10Ac8g20176
